Pathway: Pantothenate and CoA biosynthesis - Paenibacillus urinalis
KEGG pathway pui00770
Organism: Paenibacillus urinalis (Prokaryotes > Bacteria > Bacilli > Paenibacillus)
Derived from the reference map by orthology, which does not show that the pathway is active here.
Class: Metabolism > Metabolism of cofactors and vitamins

Pantothenate biosynthesis, valine/L-aspartate => pantothenate (module M00119, complete in this genome):
(1) L-Valine <=> 3-Methyl-2-oxobutanoic acid. L-Valine + 2-Oxoglutarate <=> 3-Methyl-2-oxobutanoic acid + L-Glutamate (R01214, EC 2.6.1.42). Catalysed by branched-chain amino acid aminotransferase: ilvE (PUW25_20065).
(2) 3-Methyl-2-oxobutanoic acid => 2-Dehydropantoate. 5,10-Methylenetetrahydrofolate + 3-Methyl-2-oxobutanoic acid + H2O <=> Tetrahydrofolate + 2-Dehydropantoate (R01226, EC 2.1.2.11). Catalysed by 3-methyl-2-oxobutanoate hydroxymethyltransferase: panB (PUW25_16725).
(3) 2-Dehydropantoate <=> (R)-Pantoate. (R)-Pantoate + NADP+ <=> 2-Dehydropantoate + NADPH + H+ (R02472, EC 1.1.1.169). Catalysed by 2-dehydropantoate 2-reductase: PUW25_18570.
(4) New starting compound: L-Aspartate => beta-Alanine. L-Aspartate <=> beta-Alanine + CO2 (R00489, EC 4.1.1.11). Catalysed by aspartate 1-decarboxylase: PUW25_16715.
(5) (R)-Pantoate + beta-Alanine => Pantothenate. ATP + (R)-Pantoate + beta-Alanine <=> AMP + Diphosphate + Pantothenate (R02473, EC 6.3.2.1). Catalysed by pantoate--beta-alanine ligase: panC (PUW25_16720).

Coenzyme A biosynthesis, pantothenate => CoA (module M00120, complete in this genome):
(1) Pantothenate => D-4'-Phosphopantothenate. ATP + Pantothenate <=> ADP + D-4'-Phosphopantothenate (R03018, EC 2.7.1.33). Catalysed by type III pantothenate kinase: PUW25_00305.
(2) D-4'-Phosphopantothenate => (R)-4'-Phosphopantothenoyl-L-cysteine. CTP + D-4'-Phosphopantothenate + L-Cysteine <=> CMP + Diphosphate + (R)-4'-Phosphopantothenoyl-L-cysteine (R04231, EC 6.3.2.5). Catalysed by phosphopantothenoylcysteine decarboxylase / phosphopantothenate---cysteine ligase: coaBC (PUW25_17955).
(3) (R)-4'-Phosphopantothenoyl-L-cysteine => Pantetheine 4'-phosphate. (R)-4'-Phosphopantothenoyl-L-cysteine <=> Pantetheine 4'-phosphate + CO2 (R03269, EC 4.1.1.36). Catalysed by phosphopantothenoylcysteine decarboxylase / phosphopantothenate---cysteine ligase: coaBC.
(4) Pantetheine 4'-phosphate <=> Dephospho-CoA. ATP + Pantetheine 4'-phosphate <=> Diphosphate + Dephospho-CoA (R03035, EC 2.7.7.3). Catalysed by pantetheine-phosphate adenylyltransferase: coaD (PUW25_09280).
(5) Dephospho-CoA => CoA. ATP + Dephospho-CoA <=> ADP + CoA (R00130, EC 2.7.1.24). Catalysed by dephospho-CoA kinase: coaE (PUW25_08240).

Further reactions:
3-Aminopropanal => beta-Alanine. 3-Aminopropanal + NAD+ + H2O <=> beta-Alanine + NADH + H+ (R00904, EC 1.2.1.3). Catalysed by aldehyde dehydrogenase (NAD+): PUW25_23170.
CoA + Apo-[acyl-carrier protein] => Acyl-carrier protein + Adenosine 3',5'-bisphosphate. CoA + Apo-[acyl-carrier protein] <=> Adenosine 3',5'-bisphosphate + Acyl-carrier protein (R01625, EC 2.7.8.7, 2.7.8.-). Catalysed by holo-[acyl-carrier protein] synthase: acpS (PUW25_02920); 4'-phosphopantetheinyl transferase: PUW25_02185, PUW25_15885.
Pyruvate => (S)-2-Acetolactate. (S)-2-Acetolactate + CO2 <=> 2 Pyruvate (R00226, EC 2.2.1.6). Catalysed by acetolactate synthase I/II/III large subunit: ilvB (PUW25_07480); acetolactate synthase I/III small subunit: ilvN (PUW25_07485).
(S)-2-Acetolactate => (R)-2,3-Dihydroxy-3-methylbutanoate. (R)-2,3-Dihydroxy-3-methylbutanoate + NADP+ <=> (S)-2-Acetolactate + NADPH + H+ (R04439, EC 1.1.1.86). Catalysed by ketol-acid reductoisomerase: ilvC (PUW25_07490).
(R)-2,3-Dihydroxy-3-methylbutanoate => 3-Methyl-2-oxobutanoic acid. (R)-2,3-Dihydroxy-3-methylbutanoate <=> 3-Methyl-2-oxobutanoic acid + H2O (R04441, EC 4.2.1.9). Catalysed by dihydroxy-acid dehydratase: ilvD (PUW25_19730).
Pantetheine => Pantetheine 4'-phosphate. ATP + Pantetheine <=> ADP + Pantetheine 4'-phosphate (R02971, EC 2.7.1.33). Catalysed by type III pantothenate kinase: PUW25_00305.
N-((R)-Pantothenoyl)-L-cysteine => (R)-4'-Phosphopantothenoyl-L-cysteine. ATP + N-((R)-Pantothenoyl)-L-cysteine <=> ADP + (R)-4'-Phosphopantothenoyl-L-cysteine (R04391, EC 2.7.1.33). Catalysed by type III pantothenate kinase: PUW25_00305.

Modules complete in this genome:
Valine/isoleucine biosynthesis, pyruvate => valine / 2-oxobutanoate => isoleucine (M00019)
Pantothenate biosynthesis, valine/L-aspartate => pantothenate (M00119)
Coenzyme A biosynthesis, pantothenate => CoA (M00120)
